FAD biosynthesis in Blautia hydrogenotrophica DSM 10507

Class: Cofactor biosynthesis. Proteins placed by automatic annotation (unreviewed entries).

Sub-pathway: FAD from FMN
Step 1 of 1: FAD synthase (EC 2.7.7.2); riboflavin kinase (EC 2.7.1.26). Genes: RUMHYD_00924 (C0CJA6)
  FMN + ATP + H(+) = FAD + diphosphate [RHEA:17237]
  riboflavin + ATP = FMN + ADP + H(+) [RHEA:14357]
